Organism: Vaccinium macrocarpon
Source: MapMan bin assignment (PLAZA 5.0)

Genes assigned to this bin (3):
- vmacro01325
- vmacro16512
- vmacro17590

MapMan bin: Vesicle trafficking > post-Golgi trafficking > target membrane fusion > membrane fusion complexes > Qbc-type SNARE components > SNAP25-group component
Identifier: 22.3.5.1.3.1
Parent bin: Vesicle trafficking > post-Golgi trafficking > target membrane fusion > membrane fusion complexes > Qbc-type SNARE components
